MapMan bin: Cellular respiration > oxidative phosphorylation > NADH dehydrogenase complex > non-core modules > alpha subcomplex > component NDUFA8
Species: Chenopodium quinoa
Database: MapMan bin assignment (PLAZA 5.0)
Identifier: 2.4.1.4.1.7
Parent bin: Cellular respiration > oxidative phosphorylation > NADH dehydrogenase complex > non-core modules > alpha subcomplex

Genes assigned to this bin (2):
- AUR62022250
- AUR62031965
